IMP biosynthesis via salvage pathway in Leyella stercorea

Class: Purine metabolism. Proteins placed by automatic annotation (unreviewed entries).

Sub-pathway: IMP from hypoxanthine
Step 1 of 1: hypoxanthine phosphoribosyltransferase (EC 2.4.2.8). Genes: hpt (DW060_01640, A0A415GR39)
  GMP + diphosphate = guanine + 5-phospho-alpha-D-ribose 1-diphosphate [RHEA:25424]
  IMP + diphosphate = hypoxanthine + 5-phospho-alpha-D-ribose 1-diphosphate [RHEA:17973]
